EMBL GEMs Ponticaulis koreensis DSM 19734: Glycerolipid metabolism
Organism: Ponticaulis koreensis DSM 19734
3 reactions and 2 genes.
The model file names no subsystems; reactions are grouped by the subsystem or pathway that their identifiers have in BiGG, VMH, KEGG or MetaCyc, so a group may be only a fragment of its pathway.

- D-Glyceraldehyde + H+ + NADPH → Glycerol + NADP+ in the cytosol. Alcohol dehydrogenase  glycerol  NADP (EC 1.1.1.72), encoded by WP_022693815.1.
- ATP + Dihydroxyacetone → ADP + Dihydroxyacetone phosphate + H+ in the cytosol. Dihydroxyacetone kinase (EC 2.7.1.29), no gene assigned.
- D-Glyceraldehyde + H2O + NAD+ → (R)-Glycerate + 2 H+ + NADH in the cytosol. D-Glyceraldehyde dehydrogenase (EC 1.2.1.3), encoded by WP_027441853.1.

Genes: WP_022693815.1, WP_027441853.1